Polypeptide chain elongation in Leptospira noumeaensis

Class: Protein biosynthesis. Proteins placed by automatic annotation (unreviewed entries).

Other members. Genes: efp (EHQ24_07920, A0A4V3JK36)
